# Inositol phosphate metabolism - Galendromus occidentalis (western predatory mite)
KEGG pathway goe00562
Organism: Galendromus occidentalis (western predatory mite) (Eukaryotes > Animals > other Arthropods > Chelicerates)
Projected from a reference pathway through KEGG orthologs, so not all of it need apply to this organism.
Class: Metabolism > Carbohydrate metabolism

Inositol phosphate metabolism, Ins(1,3,4)P3 => phytate (module M00132, complete in this genome):
1. 1D-myo-Inositol 1,3,4-trisphosphate => 1D-myo-Inositol 1,3,4,6-tetrakisphosphate. ATP + 1D-myo-Inositol 1,3,4-trisphosphate <=> ADP + 1D-myo-Inositol 1,3,4,6-tetrakisphosphate (R03429, EC 2.7.1.159). Catalysed by inositol-1,3,4-trisphosphate 5/6-kinase / inositol-tetrakisphosphate 1-kinase: 100906959.
2. 1D-myo-Inositol 1,3,4,6-tetrakisphosphate => 1D-myo-Inositol 1,3,4,5,6-pentakisphosphate. ATP + 1D-myo-Inositol 1,3,4,6-tetrakisphosphate <=> ADP + 1D-myo-Inositol 1,3,4,5,6-pentakisphosphate (R03478, EC 2.7.1.140). Catalysed by inositol-polyphosphate multikinase: 100909249.
3. 1D-myo-Inositol 1,3,4,5,6-pentakisphosphate => Phytic acid. Phytic acid + ADP <=> 1D-myo-Inositol 1,3,4,5,6-pentakisphosphate + ATP (R05202, EC 2.7.1.158). Catalysed by inositol-pentakisphosphate 2-kinase: Ipk1 (100908330).

Inositol phosphate metabolism, PI=> PIP2 => Ins(1,4,5)P3 => Ins(1,3,4,5)P4 (module M00130, partly present):
1. 1-Phosphatidyl-D-myo-inositol => 1-Phosphatidyl-1D-myo-inositol 4-phosphate. ATP + 1-Phosphatidyl-D-myo-inositol <=> ADP + 1-Phosphatidyl-1D-myo-inositol 4-phosphate (R03361, EC 2.7.1.67). Catalysed by phosphatidylinositol 4-kinase A: Pi4KIIIalpha (100898991); phosphatidylinositol 4-kinase type 2: Pi4KIIalpha (100904180); phosphatidylinositol 4-kinase B: fwd (100901522).
2. 1-Phosphatidyl-1D-myo-inositol 4-phosphate => 1-Phosphatidyl-D-myo-inositol 4,5-bisphosphate. ATP + 1-Phosphatidyl-1D-myo-inositol 4-phosphate <=> ADP + 1-Phosphatidyl-D-myo-inositol 4,5-bisphosphate (R03469, EC 2.7.1.68). Catalysed by 1-phosphatidylinositol-4-phosphate 5-kinase: 100899240.
3. 1-Phosphatidyl-D-myo-inositol 4,5-bisphosphate => D-myo-Inositol 1,4,5-trisphosphate. 1-Phosphatidyl-D-myo-inositol 4,5-bisphosphate + H2O <=> D-myo-Inositol 1,4,5-trisphosphate + 1,2-Diacyl-sn-glycerol (R03435, EC 3.1.4.11). Catalysed by phosphatidylinositol phospholipase C, gamma-1: sl (100903411); phosphatidylinositol phospholipase C, delta: 100899220, 100899362; phosphatidylinositol phospholipase C, beta: Plc21C (100901017), norpA (100904349).
4. D-myo-Inositol 1,4,5-trisphosphate => 1D-myo-Inositol 1,3,4,5-tetrakisphosphate. Reaction R03433. No gene is listed for this step.

Inositol phosphate metabolism, Ins(1,3,4,5)P4 => Ins(1,3,4)P3 => myo-inositol (module M00131, partly present):
1. 1D-myo-Inositol 1,3,4,5-tetrakisphosphate => 1D-myo-Inositol 1,3,4-trisphosphate. 1D-myo-Inositol 1,3,4,5-tetrakisphosphate + H2O <=> 1D-myo-Inositol 1,3,4-trisphosphate + Orthophosphate (R03430, EC 3.1.3.56). Catalysed by inositol polyphosphate 5-phosphatase INPP5A: 5PtaseI (100898065); inositol polyphosphate 5-phosphatase INPP5J/K: 100903674.
2. 1D-myo-Inositol 1,3,4-trisphosphate => D-myo-Inositol 3,4-bisphosphate. 1D-myo-Inositol 1,3,4-trisphosphate + H2O <=> D-myo-Inositol 3,4-bisphosphate + Orthophosphate (R03427, EC 3.1.3.57). Catalysed by inositol polyphosphate 1-phosphatase: Ipp (100897834).
3. D-myo-Inositol 3,4-bisphosphate => 1D-myo-Inositol 3-phosphate. Reaction R04372. No gene is listed for this step.
4. 1D-myo-Inositol 3-phosphate => myo-Inositol. 1D-myo-Inositol 3-phosphate + H2O <=> myo-Inositol + Orthophosphate (R01187, EC 3.1.3.25). Catalysed by myo-inositol-1(or 4)-monophosphatase: 100904903.

Further reactions:
1-Phosphatidyl-D-myo-inositol => Inositol 1-phosphate. 1-Phosphatidyl-D-myo-inositol + H2O <=> Inositol 1-phosphate + 1,2-Diacyl-sn-glycerol (R03332, EC 3.1.4.11). Catalysed by phosphatidylinositol phospholipase C, gamma-1: sl; phosphatidylinositol phospholipase C, delta: 100899220, 100899362; phosphatidylinositol phospholipase C, beta: Plc21C, norpA.
Inositol 1-phosphate => myo-Inositol. Inositol 1-phosphate + H2O <=> myo-Inositol + Orthophosphate (R01185, EC 3.1.3.25). Catalysed by myo-inositol-1(or 4)-monophosphatase: 100904903.
myo-Inositol <=> 2,4,6/3,5-Pentahydroxycyclohexanone. myo-Inositol + NAD+ <=> 2,4,6/3,5-Pentahydroxycyclohexanone + NADH + H+ (R01183, EC 1.1.1.18). Catalysed by myo-inositol 2-dehydrogenase / D-chiro-inositol 1-dehydrogenase: 100905188.
3-Oxopropanoate => Acetyl-CoA. 3-Oxopropanoate + CoA + NAD+ <=> Acetyl-CoA + CO2 + NADH + H+ (R00705, EC 1.2.1.18, 1.2.1.27). Catalysed by malonate-semialdehyde dehydrogenase (acetylating) / methylmalonate-semialdehyde dehydrogenase: 100897936.
3-Oxopropanoate => Acetyl-CoA. 3-Oxopropanoate + CoA + NADP+ <=> Acetyl-CoA + CO2 + NADPH + H+ (R00706, EC 1.2.1.18). Catalysed by malonate-semialdehyde dehydrogenase (acetylating) / methylmalonate-semialdehyde dehydrogenase: 100897936.
Glycerone phosphate => D-Glyceraldehyde 3-phosphate. D-Glyceraldehyde 3-phosphate <=> Glycerone phosphate (R01015, EC 5.3.1.1). Catalysed by triosephosphate isomerase (TIM): Tpi (100898322).
myo-Inositol => D-Glucuronate. myo-Inositol + Oxygen <=> D-Glucuronate + H2O (R01184, EC 1.13.99.1). Catalysed by inositol oxygenase: 100906005, 100906152.
myo-Inositol => 1-Phosphatidyl-D-myo-inositol. CDP-diacylglycerol + myo-Inositol <=> CMP + 1-Phosphatidyl-D-myo-inositol (R01802, EC 2.7.8.11). Catalysed by CDP-diacylglycerol--inositol 3-phosphatidyltransferase: Pis (100898106).
1-Phosphatidyl-D-myo-inositol => 1-Phosphatidyl-1D-myo-inositol 3-phosphate. ATP + 1-Phosphatidyl-D-myo-inositol <=> ADP + 1-Phosphatidyl-1D-myo-inositol 3-phosphate (R03362, EC 2.7.1.137, 2.7.1.154). Catalysed by phosphatidylinositol 3-kinase: Pi3K59F (100904509); phosphatidylinositol-4-phosphate 3-kinase: Pi3K68D (100908037).
1-Phosphatidyl-1D-myo-inositol 3-phosphate => 1-Phosphatidyl-D-myo-inositol. 1-Phosphatidyl-1D-myo-inositol 3-phosphate + H2O <=> 1-Phosphatidyl-D-myo-inositol + Orthophosphate (R03363, EC 3.1.3.67). Catalysed by phosphatidylinositol-3,4,5-trisphosphate 3-phosphatase and dual-specificity protein phosphatase PTEN: 100902585.
Phosphatidylinositol-3,4,5-trisphosphate => 1-Phosphatidyl-D-myo-inositol 4,5-bisphosphate. Phosphatidylinositol-3,4,5-trisphosphate + H2O <=> 1-Phosphatidyl-D-myo-inositol 4,5-bisphosphate + Orthophosphate (R04513, EC 3.1.3.67). Catalysed by phosphatidylinositol-3,4,5-trisphosphate 3-phosphatase and dual-specificity protein phosphatase PTEN: 100902585.
1-Phosphatidyl-D-myo-inositol 4,5-bisphosphate => 1-Phosphatidyl-1D-myo-inositol 4-phosphate. 1-Phosphatidyl-D-myo-inositol 4,5-bisphosphate + H2O <=> 1-Phosphatidyl-1D-myo-inositol 4-phosphate + Orthophosphate (R04404, EC 3.1.3.36). Catalysed by inositol polyphosphate 5-phosphatase INPP5B/F: Ocrl (100909203); inositol polyphosphate 5-phosphatase INPP5E: INPP5E (100905341); synaptojanin: Synj (100907214).
1-Phosphatidyl-1D-myo-inositol 4-phosphate => 1-Phosphatidyl-1D-myo-inositol 3,4-bisphosphate. ATP + 1-Phosphatidyl-1D-myo-inositol 4-phosphate <=> ADP + 1-Phosphatidyl-1D-myo-inositol 3,4-bisphosphate (R05795, EC 2.7.1.154). Catalysed by phosphatidylinositol-4-phosphate 3-kinase: Pi3K68D.
1-Phosphatidyl-1D-myo-inositol 3-phosphate => 1-Phosphatidyl-1D-myo-inositol 3,5-bisphosphate. ATP + 1-Phosphatidyl-1D-myo-inositol 3-phosphate <=> ADP + 1-Phosphatidyl-1D-myo-inositol 3,5-bisphosphate (R05802, EC 2.7.1.150). Catalysed by 1-phosphatidylinositol-3-phosphate 5-kinase: fab1 (100909092).
1-Phosphatidyl-1D-myo-inositol 3,5-bisphosphate => 1-Phosphatidyl-1D-myo-inositol 5-phosphate. 1-Phosphatidyl-1D-myo-inositol 3,5-bisphosphate + H2O <=> 1-Phosphatidyl-1D-myo-inositol 5-phosphate + Orthophosphate (R10928, EC 3.1.3.95). Catalysed by myotubularin-related protein 1/2: mtm (100900323); myotubularin-related protein 6/7/8: Mtmr6 (100901616).
1-Phosphatidyl-1D-myo-inositol 5-phosphate => 1-Phosphatidyl-D-myo-inositol 4,5-bisphosphate. ATP + 1-Phosphatidyl-1D-myo-inositol 5-phosphate <=> ADP + 1-Phosphatidyl-D-myo-inositol 4,5-bisphosphate (R05803, EC 2.7.1.149). Catalysed by 1-phosphatidylinositol-5-phosphate 4-kinase: PIP4K (100899559).
1-Phosphatidyl-D-myo-inositol 4,5-bisphosphate => Phosphatidylinositol-3,4,5-trisphosphate. ATP + 1-Phosphatidyl-D-myo-inositol 4,5-bisphosphate <=> ADP + Phosphatidylinositol-3,4,5-trisphosphate (R04545, EC 2.7.1.153). Catalysed by phosphatidylinositol-4,5-bisphosphate 3-kinase catalytic subunit alpha/beta/delta: 100901521, 100901665.
Phosphatidylinositol-3,4,5-trisphosphate => 1-Phosphatidyl-1D-myo-inositol 3,4-bisphosphate. Phosphatidylinositol-3,4,5-trisphosphate + H2O <=> 1-Phosphatidyl-1D-myo-inositol 3,4-bisphosphate + Orthophosphate (R09827, EC 3.1.3.36). Catalysed by inositol polyphosphate 5-phosphatase INPP5B/F: Ocrl; inositol polyphosphate 5-phosphatase INPP5E: INPP5E; synaptojanin: Synj.
1-Phosphatidyl-1D-myo-inositol 3,5-bisphosphate => 1-Phosphatidyl-1D-myo-inositol 3-phosphate. 1-Phosphatidyl-1D-myo-inositol 3,5-bisphosphate + H2O <=> 1-Phosphatidyl-1D-myo-inositol 3-phosphate + Orthophosphate (R12124, EC 3.1.3.-). Catalysed by phosphatidylinositol 3,5-bisphosphate 5-phosphatase: FIG4 (100908941).
1-Phosphatidyl-1D-myo-inositol 4-phosphate => 1-Phosphatidyl-D-myo-inositol. 1-Phosphatidyl-1D-myo-inositol 4-phosphate + H2O <=> 1-Phosphatidyl-D-myo-inositol + Orthophosphate (R11680, EC 3.1.3.-). Catalysed by phosphatidylinositol 4-phosphatase: Sac1 (100902566); phosphatidylinositol 4-phosphatase: sp3 (100907882).
D-myo-Inositol 1,4,5-trisphosphate => 1D-myo-Inositol 1,4-bisphosphate. D-myo-Inositol 1,4,5-trisphosphate + H2O <=> 1D-myo-Inositol 1,4-bisphosphate + Orthophosphate (R03394, EC 3.1.3.56). Catalysed by inositol polyphosphate 5-phosphatase INPP5A: 5PtaseI; inositol polyphosphate 5-phosphatase INPP5J/K: 100903674.
1D-myo-Inositol 1,4-bisphosphate => myo-Inositol 4-phosphate. 1D-myo-Inositol 1,4-bisphosphate + H2O <=> myo-Inositol 4-phosphate + Orthophosphate (R03393, EC 3.1.3.57). Catalysed by inositol polyphosphate 1-phosphatase: Ipp.
myo-Inositol 4-phosphate => myo-Inositol. myo-Inositol 4-phosphate + H2O <=> myo-Inositol + Orthophosphate (R01186, EC 3.1.3.25). Catalysed by myo-inositol-1(or 4)-monophosphatase: 100904903.
D-myo-Inositol 1,4,5-trisphosphate => 1D-myo-Inositol 1,4,5,6-tetrakisphosphate. ATP + D-myo-Inositol 1,4,5-trisphosphate <=> ADP + 1D-myo-Inositol 1,4,5,6-tetrakisphosphate (R05800, EC 2.7.1.151). Catalysed by inositol-polyphosphate multikinase: 100909249.
1D-myo-Inositol 1,4,5,6-tetrakisphosphate => 1D-myo-Inositol 1,3,4,5,6-pentakisphosphate. ATP + 1D-myo-Inositol 1,4,5,6-tetrakisphosphate <=> ADP + 1D-myo-Inositol 1,3,4,5,6-pentakisphosphate (R05801, EC 2.7.1.151). Catalysed by inositol-polyphosphate multikinase: 100909249.
1D-myo-Inositol 1,3,4,5-tetrakisphosphate => D-myo-Inositol 1,4,5-trisphosphate. 1D-myo-Inositol 1,3,4,5-tetrakisphosphate + H2O <=> D-myo-Inositol 1,4,5-trisphosphate + Orthophosphate (R03434, EC 3.1.3.62). Catalysed by multiple inositol-polyphosphate phosphatase / 2,3-bisphosphoglycerate 3-phosphatase: 100901688, 100905309, 100905550.
1D-myo-Inositol 1,3,4-trisphosphate => 1D-myo-Inositol 1,3,4,5-tetrakisphosphate. ATP + 1D-myo-Inositol 1,3,4-trisphosphate <=> ADP + 1D-myo-Inositol 1,3,4,5-tetrakisphosphate (R03428, EC 2.7.1.159). Catalysed by inositol-1,3,4-trisphosphate 5/6-kinase / inositol-tetrakisphosphate 1-kinase: 100906959.
Phytic acid => 1-Diphosinositol pentakisphosphate. ATP + Phytic acid <=> ADP + 1-Diphosinositol pentakisphosphate (R05799, EC 2.7.4.24). Catalysed by inositol-hexakisphosphate/diphosphoinositol-pentakisphosphate 1-kinase: l(1)G0196 (100908501).
1-Diphosinositol pentakisphosphate => 1D-myo-Inositol 1,5-bis(diphosphate) 2,3,4,6-tetrakisphosphate. ATP + 1-Diphosinositol pentakisphosphate <=> ADP + 1D-myo-Inositol 1,5-bis(diphosphate) 2,3,4,6-tetrakisphosphate (R10548, EC 2.7.4.21). Catalysed by inositol-hexakisphosphate 5-kinase: Ip6k (100904268).
Phytic acid => 5-PP-InsP5. ATP + Phytic acid <=> ADP + 5-PP-InsP5 (R09087, EC 2.7.4.21). Catalysed by inositol-hexakisphosphate 5-kinase: Ip6k.
5-PP-InsP5 => 1D-myo-Inositol 1,5-bis(diphosphate) 2,3,4,6-tetrakisphosphate. ATP + 5-PP-InsP5 <=> ADP + 1D-myo-Inositol 1,5-bis(diphosphate) 2,3,4,6-tetrakisphosphate (R08964, EC 2.7.4.24). Catalysed by inositol-hexakisphosphate/diphosphoinositol-pentakisphosphate 1-kinase: l(1)G0196.
1D-myo-Inositol 3,4,5,6-tetrakisphosphate <=> 1D-myo-Inositol 1,3,4,5,6-pentakisphosphate. ATP + 1D-myo-Inositol 3,4,5,6-tetrakisphosphate <=> ADP + 1D-myo-Inositol 1,3,4,5,6-pentakisphosphate (R03479, EC 2.7.1.134). Catalysed by inositol-1,3,4-trisphosphate 5/6-kinase / inositol-tetrakisphosphate 1-kinase: 100906959.
D-Glucose 6-phosphate <=> 1D-myo-Inositol 3-phosphate (R07324, EC 5.5.1.4). Catalysed by myo-inositol-1-phosphate synthase: Inos (100902682).
1D-chiro-Inositol <=> 1-Keto-D-chiro-inositol. 1D-chiro-Inositol + NAD+ <=> 1-Keto-D-chiro-inositol + NADH + H+ (R09951, EC 1.1.1.369). Catalysed by myo-inositol 2-dehydrogenase / D-chiro-inositol 1-dehydrogenase: 100905188.

Modules complete in this genome:
Inositol phosphate metabolism, Ins(1,3,4)P3 => phytate (M00132)
